beta-Lactam resistance - Cytobacillus oceanisediminis
KEGG pathway bon01501
Organism: Cytobacillus oceanisediminis (Prokaryotes > Bacteria > Bacilli > Cytobacillus)
Derived from the reference map by orthology, which does not show that the pathway is active here.
Class: Human Diseases > Drug resistance: antimicrobial

## Interactions and regulation (reference wiring, genes placed by orthology)
A361_14880 [oxa] inhibits beta-Lactam antibiotics.
beta-Lactam antibiotics inhibits A361_19250 [mrcA], A361_22440 [pbp1b], A361_06715 [pbp2A]/A361_12765 [pbp2A], A361_04755 [acrB]/A361_08260 [acrB] and A361_02400 [abcA].
beta-Lactam antibiotics indirectly activates A361_07535 [oppA] group (A361_07535 [oppA], A361_27765 [oppA], A361_07540 [oppB], A361_07545 [oppC], A361_07550 [oppD], A361_07555 [oppF], A361_27745 [oppF]).
beta-Lactam antibiotics activates A361_03235 [blaR1].
A361_03235 [blaR1] inhibits A361_03230 [blaI].
A361_03230 [blaI] represses expression of A361_03240 [penP].
A361_07535 [oppA] group indirectly activates A361_17970 [nagZ].
A361_17970 [nagZ] indirectly inhibits A361_03230 [blaI].
A361_03240 [penP] inhibits beta-Lactam antibiotics.

## Genes
A361_17970: beta-N-acetylhexosaminidase [K01207; EC 3.2.1.52]
A361_07535: ABC transporter substrate-binding protein [K15580]
A361_27765: hypothetical protein [K15580]
A361_07540: peptide ABC transporter permease [K15581]
A361_07545: diguanylate cyclase [K15582]
A361_07550: peptide ABC transporter ATP-binding protein [K15583]
A361_07555: peptide ABC transporter ATP-binding protein [K10823]
A361_27745: oligopeptide ABC transporter ATP-binding protein OppF [K10823]
A361_03235: BlaR1 family beta-lactam sensor/signal transducer [K02172]
A361_03230: transcriptional regulator [K02171]
A361_03240: class A beta-lactamase [K17836; EC 3.5.2.6]
A361_04755: acriflavin resistance protein [K18138]
A361_08260: cation transporter [K18138]
A361_02400: multidrug ABC transporter permease [K18104; EC 7.6.2.2]
A361_19250: penicillin-binding protein [K05366; EC 2.4.99.28, 3.4.16.4]
A361_22440: peptidoglycan glycosyltransferase [K03693]
A361_06715: penicillin-binding protein [K12555; EC 2.4.99.28, 3.4.16.4]
A361_12765: penicillin-binding protein [K12555; EC 2.4.99.28, 3.4.16.4]
A361_14880: class D beta-lactamase [K17838; EC 3.5.2.6]

## Modules complete in this genome
beta-Lactam resistance, Bla system (M00627)
